Molybdopterin biosynthesis in Cellulomonas shaoxiangyii

Class: Cofactor biosynthesis. Proteins placed by automatic annotation (unreviewed entries).

Member: molybdopterin molybdotransferase (EC 2.10.1.1). Genes: E5225_09390 (A0A4P7SIX8), E5225_13825 (A0A4P7SKR2)
  adenylyl-molybdopterin + molybdate = Mo-molybdopterin + AMP + H(+) [RHEA:35047]
Member: GTP 3',8-cyclase (EC 4.1.99.22). Genes: moaA (E5225_09395, A0A4P7SI49)
  GTP + AH2 + S-adenosyl-L-methionine = (8S)-3',8-cyclo-7,8-dihydroguanosine 5'-triphosphate + 5'-deoxyadenosine + L-methionine + A + H(+) [RHEA:49576]
Member: cyclic pyranopterin monophosphate synthase (EC 4.6.1.17). Genes: moaC (E5225_09385, A0A4P7SQK6)
  (8S)-3',8-cyclo-7,8-dihydroguanosine 5'-triphosphate = cyclic pyranopterin phosphate + diphosphate [RHEA:49580]
